Pentose and glucuronate interconversions in Faecalibacterium prausnitzii ERR2221188
Subsystem of AGORA2 Faecalibacterium prausnitzii ERR2221188, a genome-scale metabolic model of Faecalibacterium prausnitzii ERR2221188, version 2.01. It holds 6 reactions and 7 genes.

1. glucuronate isomerase (D-glucuronate), EC 5.3.1.12
   D-glucuronate <=> D-Fructuronate  (cytosol)
   Genes: ERR2221188.contigs.RAST.CDS.1728

2. Mannonate oxidoreductase, EC 1.1.1.57
   D-Mannonate + NAD+ <=> D-Fructuronate + H+ + NADH  (cytosol)
   Genes: ERR2221188.contigs.RAST.CDS.3036 or ERR2221188.contigs.RAST.CDS.1748

3. glucuronate isomerase (D-galacturonate), EC 5.3.1.12
   D-Galacturonate <=> D-Tagaturonate  (cytosol)
   Genes: ERR2221188.contigs.RAST.CDS.1728

4. tagaturonate reductase, EC 1.1.1.58
   D-Altronate + NAD+ <=> H+ + NADH + D-Tagaturonate  (cytosol)
   Genes: ERR2221188.contigs.RAST.CDS.1731

5. D-mannonate hydrolyase, EC 4.2.1.8
   D-Mannonate => 2-Dehydro-3-deoxy-D-gluconate + H2O  (cytosol)
   Genes: ERR2221188.contigs.RAST.CDS.1747

6. 2-dehydro-3-deoxygluconokinase, EC 2.7.1.178, 2.7.1.45
   2-Dehydro-3-deoxy-D-gluconate + ATP => 2-Dehydro-3-deoxy-D-gluconate 6-phosphate + ADP + H+  (cytosol)
   Genes: ERR2221188.contigs.RAST.CDS.1045 or ERR2221188.contigs.RAST.CDS.1742